Organism: Paraburkholderia caballeronis. Proteins placed by automatic annotation (unreviewed entries).

Sub-pathway: spermidine from putrescine
Step 1 of 1: spermidine synthase (EC 2.5.1.16). Genes: speE (SAMN05192542_102524, A0A1H7I4R0)
  S-adenosyl 3-(methylsulfanyl)propylamine + putrescine = S-methyl-5'-thioadenosine + spermidine + H(+) [RHEA:12721]

Pathway: spermidine biosynthesis (amine and polyamine biosynthesis) in Paraburkholderia caballeronis.
